Cysteine Metabolism in Corynebacterium pyruviciproducens ATCC BAA 1742
Subsystem of EMBL GEMs Corynebacterium pyruviciproducens ATCC BAA 1742, a genome-scale metabolic model of Corynebacterium pyruviciproducens ATCC BAA 1742. It holds 8 reactions and 9 genes.
The model file names no subsystems; reactions are grouped by the subsystem or pathway that their identifiers have in BiGG, VMH, KEGG or MetaCyc, so a group may be only a fragment of its pathway.

- Cys-Gly + H2O -> L-Cysteine + Glycine in the cytosol. Alanyl aminopeptidase (cys-gly) (EC 3.4.13.18), encoded by WP_016457527.1 or WP_016457769.1.
- L-Cysteine -> L-Alanine + Sulfur in the cytosol. Cysteine desulfurase, encoded by WP_040426748.1.
- ATP + GTP + H2O + Sulfate -> Adenosine 5'-phosphosulfate + GDP + Phosphate + Diphosphate in the cytosol. Sulfate adenyltransferase (EC 2.7.7.4), encoded by WP_016458989.1.
- Adenosine 5'-phosphosulfate + ATP -> ADP + H+ + 3'-Phosphoadenylyl sulfate in the cytosol. Adenylyl-sulfate kinase (EC 2.7.1.25), encoded by WP_016457958.1.
- 3'-Phosphoadenylyl sulfate + Reduced thioredoxin -> 2 H+ + Adenosine 3',5'-bisphosphate + Sulfite + Oxidized thioredoxin in the cytosol. Phosphoadenylyl-sulfate reductase (thioredoxin) (EC 1.8.4.8), encoded by WP_016459028.1.
- H2O + Adenosine 3',5'-bisphosphate -> AMP + Phosphate in the cytosol. 3',5'-bisphosphate nucleotidase (EC 3.1.3.7), encoded by WP_016456968.1.
- Acetyl-CoA + L-Serine <-> O-Acetyl-L-serine + CoA in the cytosol. Serine O-acetyltransferase (EC 2.3.1.30), encoded by WP_040427394.1.
- O-Acetyl-L-serine + Hydrogen sulfide -> Acetate + L-Cysteine + H+ in the cytosol. Cysteine synthase (EC 2.5.1.65), encoded by WP_016458103.1.